Protein glycosylation in Coffea arabica

Class: Protein modification. Proteins placed by automatic annotation (unreviewed entries).

Member: alpha-1,6-mannosyl-glycoprotein 2-beta-N-acetylglucosaminyltransferase (EC 2.4.1.143). Genes: LOC113704332 (A0A6P6TUL1), LOC113704041 (A0A6P6TUV7)
  an N(4)-{beta-D-GlcNAc-(1->2)-alpha-D-Man-(1->3)-[alpha-D-Man-(1->6)]-beta-D-Man-(1->4)-beta-D-GlcNAc-(1->4)-beta-D-GlcNAc}-L-asparaginyl-[protein] + UDP-N-acetyl-alpha-D-glucosamine = N(4)-{beta-D-GlcNAc-(1->2)-alpha-D-Man-(1->3)-[beta-D-GlcNAc-(1->2)-alpha-D-Man-(1->6)]-beta-D-Man-(1->4)-beta-D-GlcNAc-(1->4)-beta-D-GlcNAc}-L-asparaginyl-[protein] + UDP + H(+) [RHEA:12941]
Member: UDP-N-acetylglucosamine--dolichyl-phosphate N-acetylglucosaminephosphotransferase (EC 2.7.8.15). Genes: LOC113694554 (A0A6P6STE3), LOC113697577 (A0A6P6T4I9)
  a di-trans,poly-cis-dolichyl phosphate + UDP-N-acetyl-alpha-D-glucosamine = an N-acetyl-alpha-D-glucosaminyl-diphospho-di-trans,poly-cis-dolichol + UMP [RHEA:13289]
Member: dolichyl-phosphate beta-D-mannosyltransferase (EC 2.4.1.83). Genes: LOC113699385 (A0A6P6TAS0), LOC113699424 (A0A6P6TAY5), LOC113700798 (A0A6P6TG78)
  a di-trans,poly-cis-dolichyl phosphate + GDP-alpha-D-mannose = a di-trans,poly-cis-dolichyl beta-D-mannosyl phosphate + GDP [RHEA:21184]
Member: dolichyl-diphosphooligosaccharide--protein glycotransferase (EC 2.4.99.18). Genes: LOC113693577 (A0A6P6SQ03), LOC113695876 (A0A6P6SXR8), LOC113739750 (A0A6P6X534)
  a di-trans,poly-cis-dolichyl diphosphooligosaccharide + L-asparaginyl-[protein] = N(4)-(oligosaccharide-(1->4)-N-acetyl-beta-D-glucosaminyl-(1->4)-N-acetyl-beta-D-glucosaminyl)-L-asparaginyl-[protein] + a di-trans,poly-cis-dolichyl diphosphate + H(+) [RHEA:22980]
Member: GDP-Man:Man1GlcNAc2-PP-dolichol alpha-1,3-mannosyltransferase (EC 2.4.1.132); GDP-Man:Man2GlcNAc2-PP-dolichol alpha-1,6-mannosyltransferase (EC 2.4.1.257). Genes: LOC113691106 (A0A6P6SH46)
  a beta-D-Man-(1->4)-beta-D-GlcNAc-(1->4)-alpha-D-GlcNAc-diphospho-di-trans,poly-cis-dolichol + GDP-alpha-D-mannose = an alpha-D-Man-(1->3)-beta-D-Man-(1->4)-beta-D-GlcNAc-(1->4)-alpha-D-GlcNAc-diphospho-di-trans,poly-cis-dolichol + GDP + H(+) [RHEA:29515]
  an alpha-D-Man-(1->3)-beta-D-Man-(1->4)-beta-D-GlcNAc-(1->4)-alpha-D-GlcNAc-diphospho-di-trans,poly-cis-dolichol + GDP-alpha-D-mannose = an alpha-D-Man-(1->3)-[alpha-D-Man-(1->6)]-beta-D-Man-(1->4)-beta-D-GlcNAc-(1->4)-alpha-D-GlcNAc-diphospho-di-trans,poly-cis-dolichol + GDP + H(+) [RHEA:29519]
Member: GDP-Man:Man2GlcNAc2-PP-dolichol alpha-1,6-mannosyltransferase (EC 2.4.1.257); GDP-Man:Man1GlcNAc2-PP-dolichol alpha-1,3-mannosyltransferase (EC 2.4.1.132). Genes: LOC113688550 (A0A6P6S7R8)
  an alpha-D-Man-(1->3)-beta-D-Man-(1->4)-beta-D-GlcNAc-(1->4)-alpha-D-GlcNAc-diphospho-di-trans,poly-cis-dolichol + GDP-alpha-D-mannose = an alpha-D-Man-(1->3)-[alpha-D-Man-(1->6)]-beta-D-Man-(1->4)-beta-D-GlcNAc-(1->4)-alpha-D-GlcNAc-diphospho-di-trans,poly-cis-dolichol + GDP + H(+) [RHEA:29519]
  a beta-D-Man-(1->4)-beta-D-GlcNAc-(1->4)-alpha-D-GlcNAc-diphospho-di-trans,poly-cis-dolichol + GDP-alpha-D-mannose = an alpha-D-Man-(1->3)-beta-D-Man-(1->4)-beta-D-GlcNAc-(1->4)-alpha-D-GlcNAc-diphospho-di-trans,poly-cis-dolichol + GDP + H(+) [RHEA:29515]
Member: GDP-Man:Man3GlcNAc2-PP-dolichol alpha-1,2-mannosyltransferase (EC 2.4.1.131). Genes: LOC113706846 (A0A6P6U2F0), LOC113722491 (A0A6P6VFZ6)
  an alpha-D-Man-(1->3)-[alpha-D-Man-(1->6)]-beta-D-Man-(1->4)-beta-D-GlcNAc-(1->4)-alpha-D-GlcNAc-diphospho-di-trans,poly-cis-dolichol + 2 GDP-alpha-D-mannose = an alpha-D-Man-(1->2)-alpha-D-Man-(1->2)-alpha-D-Man-(1->3)-[alpha-D-Man-(1->6)]-beta-D-Man-(1->4)-beta-D-GlcNAc-(1->4)-alpha-D-GlcNAc-diphospho-di-trans,poly-cis-dolichol + 2 GDP + 2 H(+) [RHEA:29523]
Member: protein O-GlcNAc transferase (EC 2.4.1.255). Genes: LOC113694895 (A0A6P6SUI6)
  L-seryl-[protein] + UDP-N-acetyl-alpha-D-glucosamine = 3-O-(N-acetyl-beta-D-glucosaminyl)-L-seryl-[protein] + UDP + H(+) [RHEA:48904]
  L-threonyl-[protein] + UDP-N-acetyl-alpha-D-glucosamine = 3-O-(N-acetyl-beta-D-glucosaminyl)-L-threonyl-[protein] + UDP + H(+) [RHEA:48908]
Member: ditrans,polycis-polyprenyl diphosphate synthase [(2E,6E)-farnesyl diphosphate specific] (EC 2.5.1.87). Genes: LOC113731308 (A0A6P6WA13), LOC113731654 (A0A6P6WBJ8), LOC113731655 (A0A6P6WCQ7)
  n isopentenyl diphosphate + (2E,6E)-farnesyl diphosphate = a di-trans,poly-cis-polyprenyl diphosphate + n diphosphate [RHEA:53008]
Other members. Genes: LOC113688105 (A0A6P6S608), LOC113688121 (A0A6P6S729), LOC113688330 (A0A6P6S7Z4), LOC140003867 (A0A6P6S811), LOC113688600 (A0A6P6S8X9), LOC113688602 (A0A6P6S9X5), LOC113690510 (A0A6P6SEL5), LOC113690768 (A0A6P6SGI5), LOC113691948 (A0A6P6SKW1), LOC113692606 (A0A6P6SLS6), LOC113695278 (A0A6P6SWN2), LOC113697369 (A0A6P6T384), LOC113697810 (A0A6P6T5D0), LOC113698396 (A0A6P6T6U7), LOC113698339 (A0A6P6T6V3), LOC113699055 (A0A6P6T961), LOC113700440 (A0A6P6TE23), LOC113701309 (A0A6P6TI24), LOC113701368 (A0A6P6TJT8), LOC113702753 (A0A6P6TMF7), LOC113702813 (A0A6P6TQ69), LOC113704339 (A0A6P6TUB0), LOC113705047 (A0A6P6TY55), LOC113705394 (A0A6P6TZ04), LOC113707283 (A0A6P6TZ65), LOC113703053 (A0A6P6U207), LOC113706831 (A0A6P6U3I1), LOC113710257 (A0A6P6UDR6), LOC113711060 (A0A6P6UJS0), LOC113712223 (A0A6P6ULY2), LOC113712412 (A0A6P6UM53), LOC113712880 (A0A6P6UP83), LOC113713319 (A0A6P6UPS7), LOC113713412 (A0A6P6UQ39), LOC113714292 (A0A6P6USX1), LOC113714933 (A0A6P6UZ71), LOC113716311 (A0A6P6V135), LOC113716702 (A0A6P6V2H0), LOC113717343 (A0A6P6V511), LOC113719492 (A0A6P6VCV9), LOC113724927 (A0A6P6VLQ3), LOC113726430 (A0A6P6VSA1), LOC113726898 (A0A6P6VVS0), LOC113729970 (A0A6P6W7P7), LOC113731202 (A0A6P6W9K0), LOC113731322 (A0A6P6WBB0), LOC113731423 (A0A6P6WCY4), LOC113732044 (A0A6P6WFW9), LOC113734567 (A0A6P6WNB5), LOC113734865 (A0A6P6WQ92), LOC113735770 (A0A6P6WT74), LOC113736647 (A0A6P6WVS9), LOC113738015 (A0A6P6WZL1), LOC113736452 (A0A6P6X0B6), LOC113737521 (A0A6P6X0S5), LOC113740401 (A0A6P6X803), LOC113741155 (A0A6P6X9L4), LOC113725806 (A0ABM4WSZ3)
